Sulfur relay system - Sinorhizobium chiapasense
KEGG pathway schp04122
Organism: Sinorhizobium chiapasense (Prokaryotes > Bacteria > Alphaproteobacteria > Sinorhizobium)
The steps and any description are KEGG's general ones. This genome's genes are matched to them by orthology.
Class: Genetic Information Processing > Folding, sorting and degradation

Interactions and regulation (reference wiring, genes placed by orthology)
- Key: -> activation, -| inhibition, => induced expression, =| repressed expression, --- binding, -+- dissociation, ..> indirect effect, -/- lost interaction, ... state change.
- nifS/RB548_07915 [iscS] -> sseA
- nifS/RB548_07915 [iscS] -> RB548_15155 [tusA]
- moaD --- RB548_19415 [moeB]
- moaD -> RB548_04975 [MOCS2B]
- nifS/RB548_07915 [iscS] -> RB548_19415 [moeB]

Genes
- RB548_07915: cysteine desulfurase family protein [K04487; EC 2.8.1.7]
- nifS (RB548_23110): (GenBank) cysteine desulfurase NifS [K04487; EC 2.8.1.7]
- nifS (RB548_24470): (GenBank) cysteine desulfurase NifS [K04487; EC 2.8.1.7]
- sseA (RB548_07425): (GenBank) 3-mercaptopyruvate sulfurtransferase [K01011; EC 2.8.1.1, 2.8.1.2]
- RB548_15155: sulfurtransferase TusA family protein [K04085; EC 2.8.1.-]
- mnmA (RB548_15240): (GenBank) tRNA 2-thiouridine(34) synthase MnmA [K00566; EC 2.8.1.13]
- RB548_04975: molybdenum cofactor biosynthesis protein MoaE [K03635; EC 2.8.1.12]
- moaA (RB548_08530): (GenBank) GTP 3',8-cyclase MoaA [K03639; EC 4.1.99.22]
- moaD (RB548_04980): (GenBank) molybdopterin converting factor subunit 1 [K03636]
- RB548_19415: molybdopterin-synthase adenylyltransferase MoeB [K21029; EC 2.7.7.80]
- moaC (RB548_07205): (GenBank) cyclic pyranopterin monophosphate synthase MoaC [K03637; EC 4.6.1.17]
- moaB (RB548_02890): (GenBank) molybdenum cofactor biosynthesis protein B [K03638; EC 2.7.7.75]
- thiS (RB548_25100): (GenBank) sulfur carrier protein ThiS [K03154]
